MapMan bin: Photosynthesis > photophosphorylation > photosystem II > repair and reassembly cycle > stabilizing factor (ELIP)
Species: Dioscorea dumetorum
Database: MapMan bin assignment (PLAZA 5.0)
Identifier: 1.1.1.4.3
Parent bin: Photosynthesis > photophosphorylation > photosystem II > repair and reassembly cycle

Genes assigned to this bin (2):
- DDU066G0004
- DDU693G0879
